CMP-3-deoxy-D-manno-octulosonate biosynthesis in Rickettsia montanensis str. OSU 85-930

Class: Nucleotide-sugar biosynthesis. Proteins placed by automatic annotation (unreviewed entries).

Sub-pathway: CMP-3-deoxy-D-manno-octulosonate from 3-deoxy-D-manno-octulosonate and CTP
Step 1 of 1: 3-deoxy-manno-octulosonate cytidylyltransferase (EC 2.7.7.38). Genes: kdsB (MCI_06815, H8KDF7)
  3-deoxy-alpha-D-manno-oct-2-ulosonate + CTP = CMP-3-deoxy-beta-D-manno-octulosonate + diphosphate [RHEA:23448]
